Organism: Methylomonas denitrificans. Proteins placed by automatic annotation (unreviewed entries).

Sub-pathway: acetyl-CoA from acetate
Step 1 of 2: acetate kinase (EC 2.7.2.1). Genes: ackA (JT25_002090, A0A140E4G3)
  acetate + ATP = acetyl phosphate + ADP [RHEA:11352]
Step 2 of 2: phosphate acetyltransferase (EC 2.3.1.8). Genes: JT25_002080 (A0A140E4G1)
  acetyl-CoA + phosphate = acetyl phosphate + CoA [RHEA:19521]

Pathway: acetyl-CoA biosynthesis (metabolic intermediate biosynthesis) in Methylomonas denitrificans.
